Metabolic network bigg_iAM_Pf480 of Plasmodium falciparum (isolate 3D7): one group of reactions.

- 1D-myo-inositol-3-phosphate lyase (isomerizing) (MI3PS): D-glucose 6-phosphate <=> 1D-myo-inositol 3-phosphate [cytoplasm]. Genes: INO1

Group: Isomerases: intramolecular lyases (EC 5.5)
